Organism: Kosakonia arachidis. Proteins placed by automatic annotation (unreviewed entries).

Sub-pathway: 4-amino-4-deoxy-alpha-L-arabinose undecaprenyl phosphate from UDP-4-deoxy-4-formamido-beta-L-arabinose and undecaprenyl phosphate
Step 1 of 2: undecaprenyl-phosphate 4-deoxy-4-formamido-L-arabinose transferase (EC 2.4.2.53). Genes: arnC (SAMN05192562_108129, A0A1I7E1D1)
  UDP-4-deoxy-4-formamido-beta-L-arabinose + di-trans,octa-cis-undecaprenyl phosphate = 4-deoxy-4-formamido-alpha-L-arabinopyranosyl di-trans,octa-cis-undecaprenyl phosphate + UDP [RHEA:27722]
Step 2 of 2: 4-deoxy-4-formamido-L-arabinose-phosphoundecaprenol deformylase (EC 3.5.1.n3). Genes: arnD (SAMN05192562_108127, A0A1I7E194)
  4-deoxy-4-formamido-alpha-L-arabinopyranosyl di-trans,octa-cis-undecaprenyl phosphate + H2O = 4-amino-4-deoxy-alpha-L-arabinopyranosyl di-trans,octa-cis-undecaprenyl phosphate + formate [RHEA:27734]

Pathway: 4-amino-4-deoxy-alpha-L-arabinose undecaprenyl phosphate biosynthesis (glycolipid biosynthesis) in Kosakonia arachidis.
